EMBL GEMs Thalassobius aestuarii DSM 15283, a genome-scale metabolic model of Thalassobius aestuarii DSM 15283: subsystems with one or two reactions
The model file names no subsystems; reactions are grouped by the subsystem or pathway that their identifiers have in BiGG, VMH, KEGG or MetaCyc, so a group may be only a fragment of its pathway.

Benzoate degradation
1. 3-oxoadipyl-CoA thiolase, EC 2.3.1.174
   CoA + 3-Oxoadipyl-CoA => Acetyl-CoA + Succinyl-CoA  (cytosol)
   Genes: WP_093090250.1 or WP_093095469.1

Urea cycle and metabolism of amino groups
1. 4-Aminobutyraldehyde:NAD+ oxidoreductase, EC 1.2.1.3
   4-Aminobutanal + H2O + NADP+ => 4-Aminobutanoate + 2 H+ + NADPH  (cytosol)
   Genes: WP_093093542.1

Pyruvate Met
1. Acylphosphatase (2), EC 3.6.1.7
   Acetyl phosphate + H2O => Acetate + H+ + Phosphate  (cytosol)
   Genes: WP_093090172.1

Nucleotide Metabolism
1. Adenylate kinase (Inorganic triphosphate), EC 2.7.4.3
   AMP + Inorganic triphosphate <=> ADP + Diphosphate  (cytosol)
   Genes: WP_093092694.1
2. CTP synthase  NH3, EC 6.3.4.2
   ATP + Ammonium + UTP => ADP + CTP + 2 H+ + Phosphate  (cytosol)
   Genes: WP_093095124.1

Purine metabolism (De novo)
1. Phosphoribosylaminoimidazole carboxylase  ATP dependent
   5-amino-1-(5-phospho-D-ribosyl)imidazole + ATP + CO2 + H2O => 5-amino-1-(5-phospho-D-ribosyl)imidazole-4-carboxylate + ADP + 2 H+ + Phosphate  (cytosol)
   Genes: WP_093090342.1 and WP_093090344.1

IMP Biosynthesis
1. Phosphoribosylaminoimidazole carboxylase, EC 4.1.1.21
   5-amino-1-(5-phospho-D-ribosyl)imidazole + CO2 <=> 5-amino-1-(5-phospho-D-ribosyl)imidazole-4-carboxylate + H+  (cytosol)
   Genes: WP_093090342.1 and WP_093090344.1

Stickland Reaction
1. D-alanine transaminase, EC 2.6.1.21
   2-Oxoglutarate + D-Alanine <=> D-Glutamate + Pyruvate  (cytosol)
   Genes: WP_093091429.1

Glycerolipid metabolism
1. Alcohol dehydrogenase  glycerol  NADP, EC 1.1.1.72
   D-Glyceraldehyde + H+ + NADPH => Glycerol + NADP+  (cytosol)
   Genes: WP_093089951.1
2. D-Glyceraldehyde dehydrogenase, EC 1.2.1.3
   D-Glyceraldehyde + H2O + NAD+ => (R)-Glycerate + 2 H+ + NADH  (cytosol)
   Genes: WP_093093542.1

Redox Metabolism
1. Peroxidase (multiple substrates), EC 1.11.1.7
   Hydrogen peroxide + Methanol => Formaldehyde + 2 H2O  (cytosol)
   Genes: WP_093095202.1
2. Aldehyde dehydrogenase  formaldehyde  NAD, EC 1.2.1.46
   Formaldehyde + H2O + NAD+ => Formate + 2 H+ + NADH  (cytosol)
   Genes: WP_093089984.1 or WP_093093542.1

Sulfur metabolism
1. Aminoacetaldehyde oxidation
   Aminoacetaldehyde + H2O + NAD+ => Glycine + 2 H+ + NADH  (cytosol)
   Genes: WP_093093542.1
2. Adenosine 5'-phosphosulfate reductase;, EC 1.8.4.10
   Adenosine 5'-phosphosulfate + Reduced thioredoxin => AMP + 2 H+ + Sulfite + Oxidized thioredoxin  (cytosol)
   Genes: WP_093092822.1

Glycine, serine and threonine metabolism
1. Betaine-aldehyde dehydrogenase, EC 1.2.1.8
   Betaine aldehyde + H2O + NAD+ => Glycine betaine + 2 H+ + NADH  (cytosol)
   Genes: WP_093091311.1 or WP_093093542.1 or WP_093094629.1

Alternate Carbon and Nitrogen source, Amines and Polyamines Metabolism
1. Betaine-aldehyde dehydrogenase, EC 1.2.1.8
   Betaine aldehyde + H2O + NADP+ => Glycine betaine + 2 H+ + NADPH  (cytosol)
   Genes: WP_093091311.1 or WP_093094629.1
2. CHOLINE-SULFATASE-RXN, EC 3.1.6.6
   H2O + Choline sulfate => Choline + H+ + Sulfate  (cytosol)
   Genes: WP_093096446.1

Other function
1. Choline dehydrogenase  FAD dependent, EC 1.1.99.1
   Choline + FAD => Betaine aldehyde + FADH2  (cytosol)
   Genes: WP_093094678.1

Transport, ABC system
1. Choline sulfate ABC transporter
   ATP [cytosol] + H2O [cytosol] + Choline sulfate [periplasm] => ADP [cytosol] + H+ [cytosol] + Phosphate [cytosol] + Choline sulfate [cytosol]
2. Urea transport via ABC system (periplasm)
   ATP [cytosol] + H2O [cytosol] + Urea [periplasm] => ADP [cytosol] + H+ [cytosol] + Phosphate [cytosol] + Urea [cytosol]
   Genes: WP_093091286.1 and WP_093091289.1 and WP_093091291.1 and WP_093091293.1 and WP_093094216.1

Phenylacetyl-CoA pathway
1. 1,2-Dihydroxy-1,2-dihydrophenylacetyl-CoA Hydratase/Isomerase/Ketothiolase complex
   CoA + 2 H2O + 1,2-Dihydroxy-1,2-dihydrophenylacetyl-CoA => (3S)-3-Hydroxyadipyl-CoA + Acetyl-CoA + H+ + H2  (cytosol)
   Genes: WP_093095454.1 and WP_093095456.1 and WP_093095469.1

Fructose and mannose metabolism
1. D Fructose 1 phosphate D glyceraldehyde 3 phosphate lyase, EC 4.1.2.13
   D-Fructose 1-phosphate <=> Dihydroxyacetone phosphate + D-Glyceraldehyde  (cytosol)
2. Mannose 1 phosphate guanylyltransferase, EC 2.7.7.13
   GTP + H+ + D-Mannose 1-phosphate => GDP-D-mannose + Diphosphate  (cytosol)
   Genes: WP_093092236.1

Methane metabolism
1. Formate dehydrogenase, EC 1.2.1.2
   Formate + NAD+ => CO2 + NADH  (cytosol)
   Genes: (WP_093090279.1 and WP_093091938.1) or (WP_093090279.1 and WP_093093485.1)

Photosynthesis
1. Ferredoxin---NADP+ reductase, EC 1.18.1.2
   H+ + NADP+ + 2 Reduced ferredoxin <=> NADPH + 2 Oxidized ferredoxin  (cytosol)

Galactose metabolism
1. Beta-glucuronidase (tryptophanyl)
   H2O + Tryptophanyl-beta-D-glucuronide => D-Glucuronate + H+ + L-Tryptophan  (cytosol)
2. Glucuronosyltransferase (tryptophanyl)
   L-Tryptophan + UDP-D-glucuronate <=> UDP + Tryptophanyl-beta-D-glucuronide  (cytosol)

Glyoxylate Metabolism
1. Glycolate dehydrogenase (NAD), EC 1.1.1.79
   Glyoxylate + H+ + NADH => Glycolate + NAD+  (cytosol)
   Genes: WP_093090090.1 or WP_093090307.1 or WP_093092427.1
2. Glycolate dehydrogenase (NADP), EC 1.1.1.79
   Glyoxylate + H+ + NADPH => Glycolate + NADP+  (cytosol)
   Genes: WP_093090090.1 or WP_093090307.1

Purine metabolism
1. Gnnuc, EC 3.2.2.8
   Guanosine + H2O => Guanine + D-Ribose  (cytosol)
   Genes: WP_093094296.1

Glutathione metabolism
1. Glutathione peridoxase, EC 1.11.1.9
   2 Reduced glutathione + Hydrogen peroxide => Oxidized glutathione + 2 H2O  (cytosol)
   Genes: WP_093091811.1
2. 5-Oxoproline amidohydrolase (ATP-hydrolysing) (ir), EC 3.5.2.9
   ATP + 2 H2O + 5-Oxoproline => ADP + L-Glutamate + H+ + Phosphate  (cytosol)
   Genes: WP_093093559.1 or WP_093093848.1

Putative Transporters
1. 3-hydroxycinnamic acid transport via proton symport, reversible
   3-hydroxycinnamic acid [extracellular space] + H+ [extracellular space] <=> 3-hydroxycinnamic acid [cytosol] + H+ [cytosol]

Terpenoid backbone biosynthesis
1. Hydroxymethylglutaryl-CoA lyase, EC 4.1.3.4
   Hydroxymethylglutaryl CoA => Acetoacetate + Acetyl-CoA  (cytosol)
   Genes: WP_093092956.1

Fatty acid elongation
1. B-ketoacyl synthetase (palmitate, n-C16:0), EC 2.3.1.85
   Acetyl-CoA + 20 H+ + 7 Malonyl-CoA + 14 NADPH => 7 CO2 + 8 CoA + 6 H2O + Hexadecanoate (n-C16:0) + 14 NADP+  (cytosol)
   Genes: WP_093094004.1 and WP_093094220.1

Channel-type facilitator
1. Potassium transport out via proton antiport
   Potassium [cytosol] + H+ [extracellular space] => H+ [cytosol] + Potassium [extracellular space]
   Genes: WP_093095190.1 or WP_093095194.1 or WP_093095196.1 or WP_093095200.1

Inositol phosphate metabolism
1. Myo Inositol 1 phosphate synthase, EC 5.5.1.4
   D-Glucose 6-phosphate => 1D-myo-Inositol 1-phosphate  (cytosol)
   Genes: WP_093091600.1 or WP_093092596.1

1 2 Propanediol Catabolism
1. Methylmalonate-semialdehyde dehydrogenase (propanol), EC 1.2.1.87
   CoA + NAD+ + Propanal <=> H+ + NADH + Propanoyl-CoA  (cytosol)
   Genes: WP_093094476.1

Inositol Metabolism
1. Methylmalonate-semialdehyde dehydrogenase (malonic semialdehyde), EC 1.2.1.27
   CoA + Malonate semialdehyde + NAD+ => Acetyl-CoA + CO2 + NADH  (cytosol)
   Genes: WP_093094476.1

Other
1. Ammomnium proton dissociation
   H+ + Ammonia <=> Ammonium  (cytosol)
   Genes: none (spontaneous)

Biomass and maintenance functions
1. Nucleoside-triphosphatase (ATP), EC 3.6.4.9
   ATP + H2O => ADP + H+ + Phosphate  (cytosol)
   Genes: WP_093090000.1 or WP_093090353.1 or WP_093092374.1
2. ATP maintenance requirement, EC 3.6.1.15, 3.6.1.3, 3.6.1.5
   ATP + H2O => ADP + H+ + Phosphate  (cytosol)
   Genes: none (spontaneous)

Pyrimidine metabolism
1. Nucleoside-triphosphatase (UTP), EC 3.6.1.5
   H2O + UTP => H+ + Phosphate + UDP  (cytosol)
   Genes: WP_093097045.1
2. Thymidylate synthase (FAD dependent), EC 2.1.1.148
   DUMP + H+ + 5,10-Methylenetetrahydrofolate + NADPH => DTMP + NADP+ + 5,6,7,8-Tetrahydrofolate  (cytosol)
   Genes: WP_093094764.1

Aromatic Acid Breakdown
1. Phenylacetic acid transport via outer membrane porin
   Phenylacetic acid [extracellular space] <=> Phenylacetic acid [periplasm]
   Genes: WP_093091886.1

Gluconeogenesis
1. Pyruvate dehydrogenase (lipoamide), EC 1.2.4.1
   H+ + Pyruvate + Lipoamide => CO2 + S-Acetyldihydrolipoamide  (cytosol)
   Genes: WP_093094802.1
2. Pyruvate dehydrogenase (dihydrolipoamide) reversible, EC 2.3.1.12
   CoA + S-Acetyldihydrolipoamide <=> Acetyl-CoA + Dihydrolipoamide  (cytosol)
   Genes: WP_093094803.1

Phenylalanine metabolism
1. Phenylacetyl-CoA oxygenase/reductase
   H2 + O2 + Phenylacetyl-CoA => 1,2-Dihydroxy-1,2-dihydrophenylacetyl-CoA  (cytosol)
   Genes: WP_093095462.1 and WP_093095463.1 and WP_093095464.1 and WP_093095465.1 and WP_093095466.1

Respiration
1. Polyphosphate kinase
   ATP + Diphosphate => ADP + Inorganic triphosphate  (cytosol)
   Genes: WP_093094064.1 or WP_093095404.1
2. Polyphosphate kinase
   ATP + Phosphate => ADP + Diphosphate  (cytosol)
   Genes: WP_093094064.1

Vitamin B6 metabolism
1. Pyridoxine oxidase, EC 1.4.3.5
   O2 + Pyridoxine => Hydrogen peroxide + Pyridoxal  (cytosol)
   Genes: WP_093094471.1

Pyridoxine Metabolism
1. Pyridoxal oxidase, EC 1.4.3.5
   2 Hydrogen peroxide + Pyridoxamine => 2 H2O + Ammonium + 0.5 O2 + Pyridoxal  (cytosol)
   Genes: WP_093094471.1

Alanine, aspartate and glutamate metabolism
1. Serine-pyruvate aminotransferase, EC 2.6.1.51
   Pyruvate + L-Serine <=> L-Alanine + Hydroxypyruvate  (cytosol)
   Genes: WP_093093402.1

Oxidoreduction of electron transfer metabolites
1. Succinyl-coA reductase (NADPH), EC 1.2.1.76
   H+ + NADPH + Succinyl-CoA <=> CoA + NADP+ + Succinic semialdehyde  (cytosol)
   Genes: WP_093093463.1

SUCC transport
1. Succinate transport via ABC system
   ATP [cytosol] + H2O [cytosol] + Succinate [extracellular space] => ADP [cytosol] + H+ [cytosol] + Phosphate [cytosol] + Succinate [cytosol]
   Genes: WP_093096435.1

Cofactor and Prosthetic Group Metabolism
1. Hydrogen peroxide reductase (thioredoxin), EC 1.11.1.16
   Hydrogen peroxide + Reduced thioredoxin => 2 H2O + Oxidized thioredoxin  (cytosol)
   Genes: (WP_093090050.1 and WP_093094478.1) or (WP_093092241.1 and WP_093094478.1)

ATP-driven transport
1. L-threonine transport via ABC system
   ATP [cytosol] + H2O [cytosol] + L-Threonine [extracellular space] => ADP [cytosol] + H+ [cytosol] + Phosphate [cytosol] + L-Threonine [cytosol]
   Genes: WP_093095930.1 and WP_093096017.1 and WP_093096145.1 and WP_093096148.1 and WP_093097102.1

Tryptophan metabolism
1. Tryptophan transaminase, EC 2.6.1.27
   2-Oxoglutarate + L-Tryptophan <=> L-Glutamate + Indolepyruvate  (cytosol)
   Genes: WP_093091303.1 or WP_093091417.1 or WP_093093490.1 or WP_093093729.1 or WP_093094336.1

UREA CYCLE
1. Urease, EC 3.5.1.5
   2 H+ + H2O + Urea => CO2 + 2 Ammonium  (cytosol)
   Genes: (WP_093091252.1 and WP_093091256.1 and WP_093091260.1) or (WP_093091250.1 and WP_093091252.1 and WP_093091256.1 and WP_093091260.1 and WP_093091264.1 and WP_093091266.1 and WP_093091268.1)